One subsystem of 16bestgem Dictyota dichotoma MALE, a genome-scale metabolic model of Dictyota dichotoma: 5 reactions and 34 genes.

- glycerone phosphate + NADH + H+ => NAD+ + sn-glycerol 3-phosphate in the cytosol. sn-Glycerol-3-phosphate:NAD+ 2-oxidoreductase, encoded by (D_dichotoma_M_contig2673_9216_1) or (D_dichotoma_M_contig237_8061_1) or (D_dichotoma_M_contig1015_222_1) or (D_dichotoma_M_contig752_18366_1) or (D_dichotoma_M_contig516_15589_1) or (D_dichotoma_M_contig1402_2999_1 and D_dichotoma_M_contig2673_9216_1) or (D_dichotoma_M_contig1015_222_1 and D_dichotoma_M_contig516_15589_1) or (D_dichotoma_M_contig1402_2999_1).
- oleoyl-CoA + sn-glycerol 3-phosphate => 1-oleoyl-sn-glycerol 3-phosphate + coenzyme A in the cytosol. RXNQT-4385, encoded by (D_dichotoma_M_contig1437_3197_1) or (D_dichotoma_M_contig614_17016_1) or (D_dichotoma_M_contig211_6911_1) or (D_dichotoma_M_contig548_16120_1) or (D_dichotoma_M_contig2361_8021_1).
- oleoyl-CoA + 1-oleoyl-sn-glycerol 3-phosphate => bisoleoyl phosphatidate + coenzyme A in the cytosol. RXN-15043, encoded by (D_dichotoma_M_contig1584_4049_1) or (D_dichotoma_M_contig3092_10698_1) or (D_dichotoma_M_contig1104_914_1) or (D_dichotoma_M_contig448_14221_1 and D_dichotoma_M_contig448_14220_1) or (D_dichotoma_M_contig1207_1674_1) or (D_dichotoma_M_contig448_14221_1) or (D_dichotoma_M_contig48_14860_1) or (D_dichotoma_M_contig785_18677_1) or (D_dichotoma_M_contig94_20125_1) or (D_dichotoma_M_contig480_14874_1) or (D_dichotoma_M_contig43_13874_1) or (D_dichotoma_M_contig1309_2382_1) or (D_dichotoma_M_contig1139_1157_1) or (D_dichotoma_M_contig146_3350_1) or (D_dichotoma_M_contig448_14220_1) or (D_dichotoma_M_contig2871_9914_1 and D_dichotoma_M_contig1139_1157_1) or (D_dichotoma_M_contig1207_1674_1 and D_dichotoma_M_contig48_14860_1) or (D_dichotoma_M_contig1454_3326_1 and D_dichotoma_M_contig1396_2928_1) or (D_dichotoma_M_contig693_17810_1) or (D_dichotoma_M_contig422_13706_1) or (D_dichotoma_M_contig1292_2234_1) or (D_dichotoma_M_contig148_3448_1).
- glycerone phosphate + oleoyl-CoA => 1-oleoyl-2-lyso-glycerone phosphate + coenzyme A in the cytosol. RXN-15044, encoded by (D_dichotoma_M_contig1437_3197_1) or (D_dichotoma_M_contig405_13287_1).
- 1-oleoyl-2-lyso-glycerone phosphate + NADPH + H+ => 1-oleoyl-sn-glycerol 3-phosphate + NADP+ in the cytosol. acylglycerone-phosphate reductase, encoded by D_dichotoma_M_contig1912_5845_1.

Subsystem: phosphatidate biosynthesis (yeast)